DNA damage response > interstrand crosslink (ICL) repair > repair factor (SNM)
Brassica oleracea, MapMan bin assignment (PLAZA 5.0)

Identifier: 14.8.1
Parent bin: DNA damage response > interstrand crosslink (ICL) repair

Genes assigned to this bin (1):
- BolC7t44091H
